Oxidative phosphorylation in Umezawaea tangerina

Class: Energy metabolism. Proteins placed by automatic annotation (unreviewed entries).

Member: cytochrome-c oxidase (EC 7.1.1.9). Genes: CLV43_114134 (A0A2T0SP96), CLV43_109411 (A0A2T0SXS4)
  4 Fe(II)-[cytochrome c] + O2 + 8 H(+)(in) = 4 Fe(III)-[cytochrome c] + 2 H2O + 4 H(+)(out) [RHEA:11436]
